UDP-alpha-D-glucuronate biosynthesis in Maribacter litoralis

Class: Nucleotide-sugar biosynthesis. Proteins placed by automatic annotation (unreviewed entries).

Sub-pathway: UDP-alpha-D-glucuronate from UDP-alpha-D-glucose
Step 1 of 1: UDP-glucose 6-dehydrogenase (EC 1.1.1.22). Genes: MARI151_50437 (A0A653VE24)
  UDP-alpha-D-glucose + 2 NAD(+) + H2O = UDP-alpha-D-glucuronate + 2 NADH + 3 H(+) [RHEA:23596]
